Pathway: Glycerolipid metabolism - Anaeromicropila herbilytica
KEGG pathway ahb00561
Organism: Anaeromicropila herbilytica (Prokaryotes > Bacteria > Clostridia > Anaeromicropila)
The steps and any description are KEGG's general ones. This genome's genes are matched to them by orthology.
Class: Metabolism > Lipid metabolism

[Acylglycerol degradation (module M00098, partly present)]
Step 1: Triacylglycerol => 1,2-Diacyl-sn-glycerol. Triacylglycerol + H2O <=> 1,2-Diacyl-sn-glycerol + Fatty acid (R02250, EC 3.1.1.3). Catalysed by triacylglycerol lipase: bsdtb5_20270.
Step 2: 1,2-Diacyl-sn-glycerol => 1-Acylglycerol. 1,2-Diacyl-sn-glycerol + H2O <=> 1-Acylglycerol + Fatty acid (R02687, EC 3.1.1.3). Catalysed by triacylglycerol lipase: bsdtb5_20270.
Step 3: 1-Acylglycerol => Glycerol. Reaction R01351. No gene is listed for this step.

[Further reactions]
- Glycerol => sn-Glycerol 3-phosphate. ATP + Glycerol <=> ADP + sn-Glycerol 3-phosphate (R00847, EC 2.7.1.30). Catalysed by glycerol kinase: glpK (bsdtb5_02450).
- Acyl phosphate + sn-Glycerol 3-phosphate => 1-Acyl-sn-glycerol 3-phosphate. Acyl phosphate + sn-Glycerol 3-phosphate <=> 1-Acyl-sn-glycerol 3-phosphate + Orthophosphate (R12241, EC 2.3.1.275). Catalysed by acyl phosphate:glycerol-3-phosphate acyltransferase: plsY (bsdtb5_26040).
- Digalactosyl-diacylglycerol => 1,2-Diacyl-3-beta-D-galactosyl-sn-glycerol. Digalactosyl-diacylglycerol + H2O <=> 1,2-Diacyl-3-beta-D-galactosyl-sn-glycerol + D-Galactose (R04470, EC 3.2.1.22). Catalysed by alpha-galactosidase: bsdtb5_13910, bsdtb5_14590, bsdtb5_34100, bsdtb5_39680.
- 1,2-Diacyl-sn-glycerol => 1,2-Diacyl-3-alpha-D-glucosyl-sn-glycerol. UDP-glucose + 1,2-Diacyl-sn-glycerol <=> UDP + 1,2-Diacyl-3-alpha-D-glucosyl-sn-glycerol (R10850, EC 2.4.1.337). Catalysed by 1,2-diacylglycerol 3-alpha-glucosyltransferase: bsdtb5_37920.
- Glycerol <=> Glycerone. Glycerol + NAD+ <=> Glycerone + NADH + H+ (R01034, EC 1.1.1.6). Catalysed by glycerol dehydrogenase: bsdtb5_14550, gldA (bsdtb5_29380).
- D-Glycerate => 2-Phospho-D-glycerate. D-Glycerate + ATP <=> 2-Phospho-D-glycerate + ADP (R08572, EC 2.7.1.165). Catalysed by glycerate 2-kinase: garK (bsdtb5_15220).
- Acyl-[acyl-carrier protein] => Acyl phosphate. Acyl-[acyl-carrier protein] + Orthophosphate <=> Acyl phosphate + Acyl-carrier protein (R12240, EC 2.3.1.274). Catalysed by phosphate acyltransferase: plsX (bsdtb5_27130).
